Organism: Bifidobacterium goeldii. Proteins placed by automatic annotation (unreviewed entries).

Sub-pathway: L-valine from pyruvate
Step 1 of 4: acetolactate synthase (EC 2.2.1.6). Genes: D2E25_0817 (A0A430FKR4), D2E25_0816 (A0A430FKR5)
  2 pyruvate + H(+) = (2S)-2-acetolactate + CO2 [RHEA:25249]
Step 2 of 4: ketol-acid reductoisomerase (NADP(+)) (EC 1.1.1.86); ketol-acid reductoisomerase [NAD(P)(+)] (EC 1.1.1.383). Genes: ilvC (D2E25_1972, A0A430FDB5), ilvC (D2E25_1973, A0A430FDD1)
  (2R)-2,3-dihydroxy-3-methylbutanoate + NADP(+) = (2S)-2-acetolactate + NADPH + H(+) [RHEA:22068]
  (2R,3R)-2,3-dihydroxy-3-methylpentanoate + NADP(+) = (S)-2-ethyl-2-hydroxy-3-oxobutanoate + NADPH + H(+) [RHEA:13493]
Step 3 of 4: dihydroxy-acid dehydratase (EC 4.2.1.9). Genes: ilvD (D2E25_1076, A0A430FJP7)
  (2R)-2,3-dihydroxy-3-methylbutanoate = 3-methyl-2-oxobutanoate + H2O [RHEA:24809]
  (2R,3R)-2,3-dihydroxy-3-methylpentanoate = (S)-3-methyl-2-oxopentanoate + H2O [RHEA:27694]
Step 4 of 4: branched-chain-amino-acid transaminase (EC 2.6.1.42). Genes: D2E25_0211 (A0A430FLW1)
  L-isoleucine + 2-oxoglutarate = (S)-3-methyl-2-oxopentanoate + L-glutamate [RHEA:24801]
  L-leucine + 2-oxoglutarate = 4-methyl-2-oxopentanoate + L-glutamate [RHEA:18321]
  L-valine + 2-oxoglutarate = 3-methyl-2-oxobutanoate + L-glutamate [RHEA:24813]

Pathway: L-valine biosynthesis (amino-acid biosynthesis) in Bifidobacterium goeldii.
